Organism: Zostera marina
Source: MapMan bin assignment (PLAZA 5.0)

Genes assigned to this bin (2):
- Zosma01g16820
- Zosma04g14950

MapMan bin: Protein biosynthesis > ribosome biogenesis > large ribosomal subunit (LSU) > LSU proteome > component RPL35
Identifier: 17.1.2.1.35
Parent bin: Protein biosynthesis > ribosome biogenesis > large ribosomal subunit (LSU) > LSU proteome
